Methionine and cysteine metabolism in Culturomica massiliensis DSM 103121
Subsystem of AGORA2 Culturomica massiliensis DSM 103121, a genome-scale metabolic model of Culturomica massiliensis DSM 103121, version 2.01. It holds 12 reactions and 19 genes.

1. S-adenosylhomocysteine nucleosidase reversible, EC 3.2.2.9
   S-Adenosyl-L-homocysteine + Water <=> Adenine + S-Ribosyl-L-homocysteine  (cytosol)
   Genes: BN8908_RS06445
   MetaNetX MNXR579

2. S-ribosylhomocysteine cleavage enzyme, EC 4.4.1.21
   S-Ribosyl-L-homocysteine => 4,5-dihydroxy-2,3-pentanedione + L-homocysteine  (cytosol)
   Genes: BN8908_RS06440
   MetaNetX MNXR4623

3. 5-MethyltetrahydrofolateL-homocysteine S-methyltransferase, EC 2.1.1.13
   5-Methyltetrahydrofolate + L-homocysteine <=> proton + L-methionine + 5,6,7,8-Tetrahydrofolate  (cytosol)
   Genes: BN8908_RS10535
   MetaNetX MNXR3495

4. Methionine Adenosyltransferase, EC 2.5.1.6
   ATP + Water + L-methionine => S-Adenosyl-L-methionine + hydrogenphosphate + Diphosphate  (cytosol)
   Genes: BN8908_RS16635
   Rhea 21083; KEGG R00177; MetaNetX MNXR101407

5. L-methionine-S-oxide reductase, reversible, EC 1.8.4.13, 1.8.4.14
   L-Methionine Sulfoxide + Reduced thioredoxin <=> Water + L-methionine + Oxidized thioredoxin  (cytosol)
   Genes: BN8908_RS00510 or BN8908_RS04155
   MetaNetX MNXR83306

6. cysteine synthase (Thiosulfate), EC 2.5.1.47
   O-Acetyl-L-serine + Reduced thioredoxin + thiosulfate(2-) <=> Acetate + L-cysteine + proton + Sulfite + Oxidized thioredoxin  (cytosol)
   Genes: BN8908_RS06755
   MetaNetX MNXR82091

7. Cysteine Transaminase, EC 2.6.1.1, 2.6.1.3
   2-Oxoglutarate + L-cysteine <=> L-glutamate + 3-mercaptopyruvate  (cytosol)
   Genes: BN8908_RS14750 or BN8908_RS12195 or BN8908_RS14680 or BN8908_RS15440
   KEGG R00896; MetaNetX MNXR96990

8. cysteine synthase, EC 2.5.1.47
   O-Acetyl-L-serine + Hydrogen sulfide => Acetate + L-cysteine + proton  (cytosol)
   Genes: BN8908_RS06755
   MetaNetX MNXR30965

9. cystathionine b-lyase, EC 4.4.1.8
   L-cystathionine + Water => L-homocysteine + Ammonium + Pyruvate  (cytosol)
   Genes: BN8908_RS00235
   MetaNetX MNXR93712

10. L-methionine-R-sulfoxide reductase, EC 1.8.4.14
   L-methionine-R-sulfoxide + Reduced thioredoxin => Water + L-methionine + Oxidized thioredoxin  (cytosol)
   Genes: BN8908_RS04155

11. RE3009C
   Phosphoadenosine phosphosulfate + Reduced thioredoxin => 2 proton + adenosine 3,5-bismonophosphate(4-) + Sulfite + Oxidized thioredoxin  (cytosol)
   Genes: BN8908_RS10260 or BN8908_RS16165 or BN8908_RS05825 or BN8908_RS06060
   MetaNetX MNXR83571

12. L-Serine Ammonia-Lyase Ec:4.3.1.17
   L-serine => Ammonium + Pyruvate  (cytosol)
   Genes: ((BN8908_RS13545 or BN8908_RS05120) and (BN8908_RS13545 or BN8908_RS05120)) or BN8908_RS13495
   MetaNetX MNXR84190

Genes: BN8908_RS06445, BN8908_RS06755, BN8908_RS14750, BN8908_RS12195, BN8908_RS14680, BN8908_RS15440, BN8908_RS00235, BN8908_RS16635, BN8908_RS00510, BN8908_RS04155, BN8908_RS10535, BN8908_RS10260, BN8908_RS16165, BN8908_RS05825, BN8908_RS06060, BN8908_RS06440, BN8908_RS13545, BN8908_RS05120, BN8908_RS13495